Pathway: Spliceosome - Mercenaria mercenaria (northern quahog)
KEGG pathway mmer03040
Organism: Mercenaria mercenaria (northern quahog) (Eukaryotes > Animals > other Protostomes > Mollusks)
Genes are placed on KEGG's reference pathway by orthology. The organism may not use every step.
Class: Genetic Information Processing > Transcription

Genes
  123529101: heat shock protein 70 B2-like [K03283]
  123529220: heat shock protein 70 B2-like [K03283]
  123529228: heat shock protein 70 B2-like [K03283]
  123529238: heat shock protein 70 B2-like [K03283]
  123557647: heat shock protein 70 B2-like [K03283]
  123559530: heat shock cognate 71 kDa protein [K03283]
  123543727: SNW domain-containing protein 1 [K06063]
  123524625: peptidyl-prolyl isomerase E (cyclophilin E) [K09564; EC 5.2.1.8]
  123527548: peptidyl-prolyl isomerase H (cyclophilin H) [K09567; EC 5.2.1.8]
  123533814: pre-mRNA-processing factor 19-like [K10599; EC 2.3.2.27]
  123548387: small nuclear ribonucleoprotein B and B' [K11086]
  123549748: small nuclear ribonucleoprotein D1 [K11087]
  123533756: small nuclear ribonucleoprotein D3 [K11088]
  128550384: U1 small nuclear ribonucleoprotein A [K11091]
  123524776: U2 small nuclear ribonucleoprotein A' [K11092]
  123536212: U1 small nuclear ribonucleoprotein C [K11095]
  123526705: small nuclear ribonucleoprotein D2 [K11096]
  123551866: small nuclear ribonucleoprotein E [K11097]
  123529068: small nuclear ribonucleoprotein F [K11098]
  123546945: small nuclear ribonucleoprotein G [K11099]
  123527537: U4/U6.U5 tri-snRNP-associated protein 1-like [K11984]
  123557706: U6 snRNA-associated Sm-like protein LSm2 [K12621]
  123528919: U6 snRNA-associated Sm-like protein LSm3 [K12622]
  123553919: U6 snRNA-associated Sm-like protein LSm5 [K12624]
  123523072: U6 snRNA-associated Sm-like protein LSm6 [K12625]
  123528511: U6 snRNA-associated Sm-like protein LSm8 [K12627]
  123556395: U4/U6 small nuclear ribonucleoprotein Prp4-like [K12662]
  123530031: peptidyl-prolyl cis-trans isomerase-like 1 [K12733; EC 5.2.1.8]
  123563967: ATP-dependent RNA helicase DDX46/PRP5 [K12811; EC 5.6.2.7]
  123555802: ATP-dependent RNA helicase UAP56/SUB2 [K12812; EC 5.6.2.7]
  123549804: pre-mRNA-splicing factor ATP-dependent RNA helicase DHX38/PRP16 [K12815; EC 5.6.2.6]
  128554724: pre-mRNA-processing factor 17 [K12816]
  123530084: pre-mRNA-splicing factor 18 [K12817]
  123554061: uncharacterized protein LOC123554061 [K12818; EC 5.6.2.6]
  123546626: pre-mRNA-processing factor SLU7 [K12819]
  123547546: pre-mRNA-splicing factor ATP-dependent RNA helicase DHX15/PRP43 [K12820; EC 5.6.2.6]
  123532253: pre-mRNA-processing factor 40 [K12821]
  123527040: RNA-binding protein 25 [K12822]
  123564505: ATP-dependent RNA helicase DDX5/DBP2 [K12823; EC 5.6.2.7]
  123546763: transcription elongation regulator 1 [K12824]
  123554694: splicing factor 3A subunit 1 [K12825]
  123535573: splicing factor 3A subunit 2 [K12826]
  123551882: splicing factor 3A subunit 3 [K12827]
  123531303: splicing factor 3B subunit 1-like [K12828]
  123527324: splicing factor 3B subunit 2 [K12829]
  123550492: splicing factor 3B subunit 3-like [K12830]
  128554402: splicing factor 3B subunit 3-like [K12830]
  123527216: splicing factor 3B subunit 4 [K12831]
  123540304: pre-mRNA branch site protein p14 [K12833]
  123563895: PHD finger-like domain-containing protein 5A [K12834]
  123531032: ATP-dependent RNA helicase DDX42 [K12835; EC 5.6.2.7]
  123561566: splicing factor U2AF 35 kDa subunit [K12836]
  123563644: splicing factor U2AF 65 kDa subunit [K12837]
  123546784: poly(U)-binding-splicing factor PUF60 [K12838]
  123541589: survival of motor neuron-related-splicing factor 30 [K12839]
  123525850: calcium homeostasis endoplasmic reticulum protein [K12841]
  123553764: U2-associated protein SR140 [K12842]
  123542929: U4/U6 small nuclear ribonucleoprotein PRP3 [K12843]
  123563239: U4/U6 small nuclear ribonucleoprotein PRP31 [K12844]
  123564209: U4/U6 small nuclear ribonucleoprotein SNU13 [K12845]
  123564383: U4/U6.U5 tri-snRNP-associated protein 2 [K12847]
  123557434: U4/U6.U5 tri-snRNP component SNU23 [K12848]
  123524907: pre-mRNA-splicing factor 38A [K12849]
  123552369: pre-mRNA-splicing factor 38B [K12850]
  128546984: 116 kDa U5 small nuclear ribonucleoprotein component-like [K12852]
  123547273: pre-mRNA-splicing helicase BRR2 [K12854; EC 5.6.2.6]
  123540109: pre-mRNA-processing factor 6 [K12855]
  128547464: pre-mRNA-processing factor 8 [K12856]
  128550239: U5 snRNP protein, DIM1 family [K12859]
  123550799: cell division cycle 5-like protein [K12860]
  123526564: pre-mRNA-splicing factor SPF27-like [K12861]
  123557856: pleiotropic regulator 1-like [K12862]
  123554498: protein CWC15 [K12863]
  123548722: beta-catenin-like protein 1 [K12864]
  123529719: polyglutamine-binding protein 1 [K12865]
  123563684: WW domain-binding protein 11 [K12866]
  123556922: pre-mRNA-splicing factor SYF1 [K12867]
  123551642: pre-mRNA-splicing factor SYF2 [K12868]
  123523868: crooked neck-like protein 1 [K12869]
  123528817: pre-mRNA-splicing factor ISY1 [K12870]
  123563641: pre-mRNA-splicing factor RBM22/SLT11 [K12872]
  123564361: bud site selection protein 31 [K12873]
  123525856: intron-binding protein aquarius [K12874]
  123550596: apoptotic chromatin condensation inducer in the nucleus [K12875]
  123523094: RNA-binding protein 8A [K12876]
  123525235: protein mago nashi [K12877]
  123525293: THO complex subunit 1 [K12878]
  123557507: THO complex subunit 2 [K12879]
  123546508: THO complex subunit 3 [K12880]
  123564064: THO complex subunit 4 [K12881]
  123523055: nuclear cap-binding protein subunit 1 [K12882]
  123553930: nuclear cap-binding protein subunit 2 [K12883]
  123566132: heterogeneous nuclear ribonucleoprotein K [K12886]
  123533640: serine/arginine-rich splicing factor 1 [K12890]
  128555187: serine/arginine-rich splicing factor 2/8 [K12891]
  123537175: serine/arginine-rich splicing factor 3 [K12892]
  123536500: serine/arginine-rich splicing factor 6-like [K12893]
  123554775: serine-arginine protein 55-like [K12893]
  123536398: serine/arginine-rich splicing factor 7-like isoform X1 [K12896]
  123537550: serine/arginine-rich splicing factor 7-like isoform X1 [K12896]
  123533749: ATP-dependent RNA helicase [K13025; EC 5.6.2.7]
  123564297: splicing factor 1 [K13095]
  123544078: G patch domain and KOW motifs-containing protein [K13101]
  123560696: pre-mRNA-splicing factor CWC26 [K13106]
  123553770: RNA-binding motif protein, X-linked 2 [K13107]
  123551304: smad nuclear-interacting protein 1 [K13108]
  123534163: THO complex subunit 5 [K13174]
  123535300: THO complex subunit 6 [K13175]
  123528721: THO complex subunit 7 [K13176]
  123565096: U1 spliceosomal RNA [K14276]
  123565103: U2 spliceosomal RNA [K14277]
  123537668: U5 spliceosomal RNA [K14279]
  123537684: U5 spliceosomal RNA [K14279]
  123539539: U5 spliceosomal RNA [K14279]
  128550398: U5 spliceosomal RNA [K14279]
  123537669: U6 spliceosomal RNA [K14280]
  123537918: protein CASC3 [K14323]
  123550859: splicing factor YJU2 [K28527]
